EMBL GEMs Myroides profundi D25: Oxidative Phosphorylation
Organism: Myroides profundi D25
6 reactions and 10 genes.
The model file names no subsystems; reactions are grouped by the subsystem or pathway that their identifiers have in BiGG, VMH, KEGG or MetaCyc, so a group may be only a fragment of its pathway.

reaction | equation | compartment | EC | gene rule | PMID
NADH10: NADH dehydrogenase (menaquinone-8 & 0 protons) | H+ + Menaquinone 8 + NADH -> Menaquinol 8 + NAD+ | cytosol | - | WP_041892025.1 | -
NADH5: NADH dehydrogenase (ubiquinone-8 ) | H+ + NADH + Ubiquinone-8 -> NAD+ + Ubiquinol-8 | cytosol | - | WP_041892025.1 | -
QRr | H+ + NADPH + Ubiquinone -> NADP+ + Ubiquinol | cytosol | - | WP_041893317.1 | -
TRDR: Thioredoxin reductase (NADPH) | H+ + NADPH + Oxidized thioredoxin -> NADP+ + Reduced thioredoxin | cytosol | 1.8.1.9 | WP_041889800.1 or WP_041889846.1 or WP_041892636.1 or WP_041893774.1 or WP_041894614.1 or (WP_006257591.1 and WP_041889800.1) or (WP_006260989.1 and WP_041889800.1) or (WP_041889800.1 and WP_041889846.1) or (WP_041889800.1 and WP_041892062.1) | -
DMSOR2e: Dimethyl sulfoxide reductase (Demethylmenaquinol 8) | 2-Demethylmenaquinol 8 [cytosol] + Dimethyl sulfoxide [extracellular space] -> 2-Demethylmenaquinone 8 [cytosol] + Dimethyl sulfide [extracellular space] + H2O [extracellular space] | several | - | - | -
NADH9: NADH dehydrogenase (demethylmenaquinone-8 & 0 protons) | 2-Demethylmenaquinone 8 + H+ + NADH -> 2-Demethylmenaquinol 8 + NAD+ | cytosol | - | WP_041892025.1 | -